Glycosaminoglycan degradation in Cucumis sativus
Subsystem of Path2Models BMID000000142512, a genome-scale metabolic model of Cucumis sativus. It holds 6 reactions and 14 genes.
The model assigns no subsystems; reactions are grouped by the KEGG pathway of their KEGG reaction, so a group may be only a fragment of its pathway. Arrows are two-way because the pipeline did not curate directions.

reaction | equation | compartment | EC | gene rule | PMID
MNXR36464_i: R07807_c | H2O + MNXM9338 <-> MNXM7904 + D-galactopyranose | intracellular | 3.2.1.23 | LOC101204972 | -
MNXR17572_i: R07810_c | H2O + MNXM7904 <-> N-acetyl-D-galactosamine + MNXM9325 | intracellular | 3.2.1.52 | LOC101202942 or LOC101211123 or LOC101211792 or 101227397 | -
MNXR17571_i: R07809_c | H2O + MNXM9280 <-> N-acetyl-D-galactosamine + MNXM9325 | intracellular | 3.2.1.52 | LOC101202942 or LOC101211123 or LOC101211792 or 101227397 | -
MNXR17577_i: acetyl_CoA_heparan_alpha_D_glucosaminide_N_acetyltransferase | CoA + MNXM9324 <-> acetyl-CoA(4-) + MNXM9287 | intracellular | 2.3.1.78 | LOC101210116 or LOC101216301 or LOC101220222 or 101224463 | -
MNXR17578_i: R07816_c | H2O + MNXM9324 <-> N-acetyl-D-glucosamine + MNXM9329 | intracellular | 3.2.1.50 | LOC101209508 or LOC101210507 | -
MNXR36465_i | H2O + Heparan sulfate <-> MNXM9267 + Heparan sulfate | intracellular | 3.2.1.-, 3.2.1.166 | LOC101212628 or LOC101213905 or 101224772 | -